Organism: Marinospirillum celere. Proteins placed by automatic annotation (unreviewed entries).

Other members. Genes: SAMN05660443_1398 (A0A1I1G595)

Pathway: nitrate reduction (assimilation) (nitrogen metabolism) in Marinospirillum celere.
